Organism: Hansenula anomala. Proteins placed by automatic annotation (unreviewed entries).

Other members. Genes: WICANDRAFT_81570 (A0A1E3NUB7), WICANDRAFT_65714 (A0A1E3NVW5), WICANDRAFT_106890 (A0A1E3NW49), WICANDRAFT_85657 (A0A1E3NWJ1), WICANDRAFT_85717 (A0A1E3NWR9), WICANDRAFT_64274 (A0A1E3NZT1), WICANDRAFT_79347 (A0A1E3P0K6), WICANDRAFT_14421 (A0A1E3P152), WICANDRAFT_106231 (A0A1E3P292), WICANDRAFT_29821 (A0A1E3P343), WICANDRAFT_31074 (A0A1E3P3E0), WICANDRAFT_15122 (A0A1E3P6F3), WICANDRAFT_83261 (A0A1E3P6R0), WICANDRAFT_83540 (A0A1E3P7H4), WICANDRAFT_83310 (A0A1E3P809), WICANDRAFT_86630 (A0A1E3P8G3), WICANDRAFT_86760 (A0A1E3P8W1)

Pathway: glycosylphosphatidylinositol-anchor biosynthesis (glycolipid biosynthesis) in Hansenula anomala.
